Pathway: Phenylalanine metabolism - Paracoccus marcusii
KEGG pathway pmau00360
Organism: Paracoccus marcusii (Prokaryotes > Bacteria > Alphaproteobacteria > Paracoccus)
Genes are placed on KEGG's reference pathway by orthology. The organism may not use every step.
Class: Metabolism > Amino acid metabolism

## Reactions
trans-Cinnamate => cis-3-(3-Carboxyethenyl)-3,5-cyclohexadiene-1,2-diol. trans-Cinnamate + Oxygen + NADH + H+ <=> cis-3-(3-Carboxyethenyl)-3,5-cyclohexadiene-1,2-diol + NAD+ (R06783, EC 1.14.12.19). Catalysed by 3-phenylpropionate/trans-cinnamate dioxygenase ferredoxin reductase component: thcD (CP157_02677).
2-(1,2-Epoxy-1,2-dihydrophenyl)acetyl-CoA <=> 2-Oxepin-2(3H)-ylideneacetyl-CoA (R09837, EC 5.3.3.18). Catalysed by 2-(1,2-epoxy-1,2-dihydrophenyl)acetyl-CoA isomerase: paaG_2 (CP157_01564).
3-Oxo-5,6-dehydrosuberyl-CoA => 5-Carboxy-2-pentenoyl-CoA. 3-Oxo-5,6-dehydrosuberyl-CoA + CoA <=> 5-Carboxy-2-pentenoyl-CoA + Acetyl-CoA (R09839, EC 2.3.1.223). Catalysed by 2-(1,2-epoxy-1,2-dihydrophenyl)acetyl-CoA isomerase: paaG_2.
(3S)-3-Hydroxyadipyl-CoA => 3-Oxoadipyl-CoA. (3S)-3-Hydroxyadipyl-CoA + NAD+ <=> 3-Oxoadipyl-CoA + NADH + H+ (R06941, EC 1.1.1.157). Catalysed by 3-hydroxybutyryl-CoA dehydrogenase: hbd (CP157_02482).
Phenylpropanoate => cis-3-(Carboxy-ethyl)-3,5-cyclo-hexadiene-1,2-diol. Phenylpropanoate + Oxygen + NADH + H+ <=> cis-3-(Carboxy-ethyl)-3,5-cyclo-hexadiene-1,2-diol + NAD+ (R06782, EC 1.14.12.19). Catalysed by 3-phenylpropionate/trans-cinnamate dioxygenase ferredoxin reductase component: thcD.
Phenylpyruvate <=> L-Phenylalanine. L-Phenylalanine + 2-Oxoglutarate <=> Phenylpyruvate + L-Glutamate (R00694, EC 2.6.1.1, 2.6.1.9). Catalysed by aspartate aminotransferase: CP157_01332; aspartate aminotransferase: tyrB (CP157_02838); histidinol-phosphate aminotransferase: hisC_1 (CP157_02044), hisC_2 (CP157_02630).
Phenylpyruvate => 2-Hydroxyphenylacetate. Phenylpyruvate + Oxygen <=> 2-Hydroxyphenylacetate + CO2 (R01372, EC 1.13.11.27). Catalysed by 4-hydroxyphenylpyruvate dioxygenase: hpd_1 (CP157_01446).
D-Phenylalanine <=> Phenylpyruvate. D-Phenylalanine + 2-Oxoglutarate <=> Phenylpyruvate + D-Glutamate (R01582, EC 2.6.1.21). Catalysed by D-alanine transaminase: dat (CP157_02397).
2-Phenylacetamide => Phenylacetic acid. 2-Phenylacetamide + H2O <=> Phenylacetic acid + Ammonia (R02540, EC 3.5.1.4). Catalysed by amidase: cnbH_2 (CP157_01054), aam_2 (CP157_03294).
L-Phenylalanine => 2-Phenylacetamide. L-Phenylalanine + Oxygen <=> 2-Phenylacetamide + CO2 (R00698, EC 1.11.1.21). Catalysed by catalase-peroxidase: katG (CP157_01455).
Phenethylamine <=> Phenylacetaldehyde. Phenethylamine + Oxygen + H2O <=> Phenylacetaldehyde + Ammonia + Hydrogen peroxide (R02613, EC 1.4.3.4). Catalysed by monoamine oxidase: rebO (CP157_03779).
L-Phenylalanine => L-Tyrosine. Tetrahydrobiopterin + L-Phenylalanine + Oxygen <=> Dihydrobiopterin + L-Tyrosine + H2O (R01795, EC 1.14.16.1). Catalysed by phenylalanine-4-hydroxylase: phhA (CP157_00398).
